mycolate biosynthesis in Chlorella ohadii
Subsystem of Chlorella Ohadii GEM (fayazsoleymani/c_ohadii_GEM), a genome-scale metabolic model of Chlorella ohadii. It holds 5 reactions and 1 gene.

1. 6-O-cis-keto-mycolyl-trehalose-6-phosphatase;6-O-cis-keto-mycolyl-trehalose-6-phosphate phosphohydrolase, EC 3.1.3.12
   6-O-cis-keto-mycolyl-trehalose 6-phosphate + H2O → trehalose-cis-keto-mono-mycolate + phosphate  (cytoplasm)
   Genes: KAI7845968.1

2. 6-O-mycolyl-trehalose-6-phosphatase;6-O-mycolyl-trehalose-6-phosphate phosphohydrolase, EC 3.1.3.12
   6-O-alpha-mycolyl-trehalose 6-phosphate + H2O → alpha, alpha'-trehalose 6-alpha-mycolate + phosphate  (cytoplasm)
   Genes: KAI7845968.1

3. 6-O-trans-methoxy-mycolyl-trehalose-6-phosphatase;6-O-trans-methoxy-mycolyl-trehalose-6-phosphate phosphohydrolase, EC 3.1.3.12
   6-O-trans-methoxy-mycolyl-trehalose 6-phosphate + H2O → trehalose-trans-methoxy-mono-mycolate + phosphate  (cytoplasm)
   Genes: KAI7845968.1

4. 6-O-trans-keto-mycolyl-trehalose-6-phosphatase;6-O-trans-keto-mycolyl-trehalose-6-phosphate phosphohydrolase, EC 3.1.3.12
   6-O-trans-keto-mycolyl-trehalose 6-phosphate + H2O → trehalose-trans-keto-mono-mycolate + phosphate  (cytoplasm)
   Genes: KAI7845968.1

5. 6-O-cis-methoxy-mycolyl-trehalose-6-phosphate phosphohydrolase;6-O-cis-methoxy-mycolyl-trehalose-6-phosphatase, EC 3.1.3.12
   6-O-cis-methoxy-mycolyl-trehalose 6-phosphate + H2O → trehalose-cis-methoxy-mono-mycolate + phosphate  (cytoplasm)
   Genes: KAI7845968.1